Organism: Mammaliicoccus stepanovicii. Proteins placed by automatic annotation (unreviewed entries).

Other members. Genes: scrB (SAMEA4384403_00716, A0A239YR47)

Pathway: sucrose metabolism (glycan biosynthesis) in Mammaliicoccus stepanovicii.
